A KEGG organism pathway
Organism: Pseudonaja textilis (eastern brown snake) (Eukaryotes > Animals > Reptiles > Squamata)
Genes are placed on KEGG's reference pathway by orthology. The organism may not use every step.

[Interactions and regulation (reference wiring, genes placed by orthology)]
  113436336 [CD80] activates CD28 by binding.
  113452226 [MHC2] activates PDCD1 by binding.
  TNFSF13B activates TNFRSF13B and 113436810 [TNFRSF17] by binding.
  MADCAM1 binds ITGA4/ITGB7.
  CXCL12 binds CXCR4.
  CCL28 binds CCR10.
  CD40LG activates CD40 by binding.
  ICOSLG activates 113433878 [ICOS] by binding.

[Genes]
  CD40 (113450541): tumor necrosis factor receptor superfamily member 5 [K03160]
  CD40LG (113446774): CD40 ligand [K03161]
  CCR10 (113447247): C-C chemokine receptor type 10 [K04185]
  CXCR4 (113445468): C-X-C chemokine receptor type 4 [K04189]
  MAP3K14 (113447838): mitogen-activated protein kinase kinase kinase 14 [K04466; EC 2.7.11.25]
  TNFRSF13B (113438779): tumor necrosis factor receptor superfamily member 13B [K05150]
  113436810: uncharacterized protein LOC113436810 [K05153]
  IL6 (113440061): interleukin-6 [K05405]
  113436336: T-lymphocyte activation antigen CD80-like [K05412]
  IL10 (113446135): interleukin-10 [K05443]
  TNFSF13B (113440910): tumor necrosis factor ligand superfamily member 13B [K05476]
  CCL28 (113445215): C-C motif chemokine 28 [K05513]
  CD28 (113433880): T-cell-specific surface glycoprotein CD28 [K06470]
  ITGA4 (113434030): integrin alpha-4 [K06483]
  ITGB7 (113444811): integrin beta 7 [K06590]
  ICOSLG (113444761): ICOS ligand [K06710]
  113433878: uncharacterized protein LOC113433878 [K06713]
  113452226: H-2 class II histocompatibility antigen, E-S beta chain-like [K06752]
  MADCAM1 (113435343): mucosal vascular addressin cell adhesion molecule 1 [K06779]
  CXCL12 (113449387): stromal cell-derived factor 1 [K10031]
  PDCD1 (113448834): programmed cell death protein 1 [K10784]
  AICDA (113444471): activation-induced cytidine deaminase [K10989; EC 3.5.4.38]
  PIGR (113446092): polymeric immunoglobulin receptor [K13073]
  TGFB1 (113445961): transforming growth factor beta-1 [K13375]

Name of this pathway: Intestinal immune network for IgA production - Pseudonaja textilis (eastern brown snake)
KEGG pathway ptex04672
Class: Organismal Systems > Immune system
